Glutathione metabolism in Brevibacillus centrosporus

Class: Sulfur metabolism. Proteins placed by automatic annotation (unreviewed entries).

Member: gamma-glutamyltransferase (EC 2.3.2.2); glutathione gamma-glutamate hydrolase (EC 3.4.19.13). Genes: SAMN05518846_10234 (A0A1I3NCL3)
  an N-terminal (5-L-glutamyl)-[peptide] + an alpha-amino acid = 5-L-glutamyl amino acid + an N-terminal L-alpha-aminoacyl-[peptide] [RHEA:23904]
  glutathione + H2O = L-cysteinylglycine + L-glutamate [RHEA:28807]
  an S-substituted glutathione + H2O = an S-substituted L-cysteinylglycine + L-glutamate [RHEA:59468]
Member: gamma-glutamyltransferase (EC 2.3.2.2); glutathione gamma-glutamate hydrolase (EC 3.4.19.13). Genes: SAMN05518846_103433 (A0A1I3RIC1)
  an N-terminal (5-L-glutamyl)-[peptide] + an alpha-amino acid = 5-L-glutamyl amino acid + an N-terminal L-alpha-aminoacyl-[peptide] [RHEA:23904]
  an S-substituted glutathione + H2O = an S-substituted L-cysteinylglycine + L-glutamate [RHEA:59468]
  glutathione + H2O = L-cysteinylglycine + L-glutamate [RHEA:28807]
